Organism: Soboliphyme baturini. Proteins placed by automatic annotation (unreviewed entries).

Sub-pathway: (R)-lactate from methylglyoxal
Step 1 of 2: lactoylglutathione lyase (EC 4.4.1.5). Genes: SBAD_LOCUS2138 (A0A183IEU4)
  (R)-S-lactoylglutathione = methylglyoxal + glutathione [RHEA:19069]

Pathway: methylglyoxal degradation (secondary metabolite metabolism) in Soboliphyme baturini.
